Thiamine metabolism - Vulpes vulpes (red fox)
KEGG pathway vvp00730
Organism: Vulpes vulpes (red fox) (Eukaryotes > Animals > Mammals > Carnivora)
The steps and any description are KEGG's general ones. This genome's genes are matched to them by orthology.
Class: Metabolism > Metabolism of cofactors and vitamins

Reactions
- Thiamin monophosphate => Thiamine. Thiamin monophosphate + H2O <=> Thiamine + Orthophosphate (R02135, EC 3.1.3.1, 3.1.3.2). Catalysed by alkaline phosphatase: ALPI (112925455), ALPL (112929839); low molecular weight phosphotyrosine protein phosphatase: ACP1 (112927782).
- Thiamine => Thiamin diphosphate. ATP + Thiamine <=> AMP + Thiamin diphosphate (R00619, EC 2.7.6.2). Catalysed by thiamine pyrophosphokinase: TPK1 (112934815).
- Thiamin diphosphate => Thiamin monophosphate. Thiamin diphosphate + H2O <=> Thiamin monophosphate + Orthophosphate (R00615, EC 3.6.1.15). Catalysed by nucleoside-triphosphatase: NTPCR (112927347).
- Thiamin triphosphate => Thiamin diphosphate. Thiamin triphosphate + H2O <=> Thiamin diphosphate + Orthophosphate (R00618, EC 3.6.1.28). Catalysed by thiamine-triphosphatase: THTPA (112926524).
- Thiamin diphosphate => Thiamin triphosphate. Thiamin diphosphate + ADP <=> Thiamin triphosphate + AMP (R11319, EC 2.7.4.3). Catalysed by adenylate kinase: AK4 (112907921), 112911845, AK5 (112924460), AK1 (112927915), AK8 (112928003), AK7 (112930239), AK2 (112931743).
- [Enzyme]-cysteine + L-Cysteine => [Enzyme]-S-sulfanylcysteine. [Enzyme]-cysteine + L-Cysteine <=> [Enzyme]-S-sulfanylcysteine + L-Alanine (R07460, EC 2.8.1.7). Catalysed by cysteine desulfurase: NFS1 (112928205).
